# beta-Lactam resistance - Helcobacillus massiliensis
KEGG pathway hmm01501
Organism: Helcobacillus massiliensis (Prokaryotes > Bacteria > Actinomycetota > Helcobacillus)
Genes are placed on KEGG's reference pathway by orthology. The organism may not use every step.
Only part of this genome's gene assignments is listed here.
Class: Human Diseases > Drug resistance: antimicrobial

## Interactions and regulation (reference wiring, genes placed by orthology)
  Key: -> activation, -| inhibition, => induced expression, =| repressed expression, --- binding, -+- dissociation, ..> indirect effect, -/- lost interaction, ... state change.
  R3I40_10640 [penP] -| beta-Lactam antibiotics
  beta-Lactam antibiotics -| R3I40_01800 [ftsI]
  beta-Lactam antibiotics -> R3I40_09040 [oppA] (indirect effect)

## Genes
  R3I40_01800: penicillin-binding protein 2 [K03587; EC 3.4.16.4]
  R3I40_09040: ABC transporter substrate-binding protein [K15580]
  R3I40_10640: serine hydrolase [K17836; EC 3.5.2.6]
